Organism: Musa acuminata
Source: PlantRegMap
Method: promoter scan with the factor's binding motif, no further support

Genes with the motif in their promoter (1074):
GSMUA_Achr10G00010_001 GSMUA_Achr10G02010_001 GSMUA_Achr10G02420_001 GSMUA_Achr10G02540_001 GSMUA_Achr10G02620_001 GSMUA_Achr10G02780_001 GSMUA_Achr10G02970_001 GSMUA_Achr10G04580_001 GSMUA_Achr10G04650_001 GSMUA_Achr10G04980_001 GSMUA_Achr10G05360_001 GSMUA_Achr10G06000_001 GSMUA_Achr10G06030_001 GSMUA_Achr10G06060_001 GSMUA_Achr10G06670_001 GSMUA_Achr10G06740_001 GSMUA_Achr10G06750_001 GSMUA_Achr10G06930_001 GSMUA_Achr10G07260_001 GSMUA_Achr10G08330_001 GSMUA_Achr10G08500_001 GSMUA_Achr10G08810_001 GSMUA_Achr10G09250_001 GSMUA_Achr10G09690_001 GSMUA_Achr10G09850_001
GSMUA_Achr10G09900_001 GSMUA_Achr10G10410_001 GSMUA_Achr10G10790_001 GSMUA_Achr10G10810_001 GSMUA_Achr10G12340_001 GSMUA_Achr10G12920_001 GSMUA_Achr10G13140_001 GSMUA_Achr10G13310_001 GSMUA_Achr10G13430_001 GSMUA_Achr10G13670_001 GSMUA_Achr10G13830_001 GSMUA_Achr10G14250_001 GSMUA_Achr10G14430_001 GSMUA_Achr10G14510_001 GSMUA_Achr10G14710_001 GSMUA_Achr10G15030_001 GSMUA_Achr10G15170_001 GSMUA_Achr10G15800_001 GSMUA_Achr10G15870_001 GSMUA_Achr10G17020_001 GSMUA_Achr10G17050_001 GSMUA_Achr10G17360_001 GSMUA_Achr10G17420_001 GSMUA_Achr10G17720_001 GSMUA_Achr10G18000_001
GSMUA_Achr10G18340_001 GSMUA_Achr10G18630_001 GSMUA_Achr10G18690_001 GSMUA_Achr10G19220_001 GSMUA_Achr10G19720_001 GSMUA_Achr10G19770_001 GSMUA_Achr10G19900_001 GSMUA_Achr10G19930_001 GSMUA_Achr10G20150_001 GSMUA_Achr10G20460_001 GSMUA_Achr10G20590_001 GSMUA_Achr10G20770_001 GSMUA_Achr10G20790_001 GSMUA_Achr10G20840_001 GSMUA_Achr10G20870_001 GSMUA_Achr10G21090_001 GSMUA_Achr10G21320_001 GSMUA_Achr10G21530_001 GSMUA_Achr10G21610_001 GSMUA_Achr10G21650_001 GSMUA_Achr10G22010_001 GSMUA_Achr10G22060_001 GSMUA_Achr10G22210_001 GSMUA_Achr10G22360_001 GSMUA_Achr10G22440_001
GSMUA_Achr10G23230_001 GSMUA_Achr10G24330_001 GSMUA_Achr10G24350_001 GSMUA_Achr10G24370_001 GSMUA_Achr10G24430_001 GSMUA_Achr10G24580_001 GSMUA_Achr10G25020_001 GSMUA_Achr10G25160_001 GSMUA_Achr10G25430_001 GSMUA_Achr10G26650_001 GSMUA_Achr10G27520_001 GSMUA_Achr10G27820_001 GSMUA_Achr10G28250_001 GSMUA_Achr10G28370_001 GSMUA_Achr10G28510_001 GSMUA_Achr10G28740_001 GSMUA_Achr10G29402_001 GSMUA_Achr10G29520_001 GSMUA_Achr10G29552_001 GSMUA_Achr10G29670_001 GSMUA_Achr10G30380_001 GSMUA_Achr10G30920_001 GSMUA_Achr10G31020_001 GSMUA_Achr10G31170_001 GSMUA_Achr10G31340_001
GSMUA_Achr11G00120_001 GSMUA_Achr11G00210_001 GSMUA_Achr11G00480_001 GSMUA_Achr11G02030_001 GSMUA_Achr11G02070_001 GSMUA_Achr11G03060_001 GSMUA_Achr11G04440_001 GSMUA_Achr11G05570_001 GSMUA_Achr11G06210_001 GSMUA_Achr11G06860_001 GSMUA_Achr11G07100_001 GSMUA_Achr11G07130_001 GSMUA_Achr11G07140_001 GSMUA_Achr11G07230_001 GSMUA_Achr11G07840_001 GSMUA_Achr11G08520_001 GSMUA_Achr11G08680_001 GSMUA_Achr11G08720_001 GSMUA_Achr11G09740_001 GSMUA_Achr11G09990_001 GSMUA_Achr11G11230_001 GSMUA_Achr11G11290_001 GSMUA_Achr11G11640_001 GSMUA_Achr11G11790_001 GSMUA_Achr11G12050_001
GSMUA_Achr11G12510_001 GSMUA_Achr11G13010_001 GSMUA_Achr11G13170_001 GSMUA_Achr11G13750_001 GSMUA_Achr11G13840_001 GSMUA_Achr11G14740_001 GSMUA_Achr11G14780_001 GSMUA_Achr11G14880_001 GSMUA_Achr11G14990_001 GSMUA_Achr11G15610_001 GSMUA_Achr11G15880_001 GSMUA_Achr11G15930_001 GSMUA_Achr11G16040_001 GSMUA_Achr11G16190_001 GSMUA_Achr11G16350_001 GSMUA_Achr11G16680_001 GSMUA_Achr11G17570_001 GSMUA_Achr11G17880_001 GSMUA_Achr11G18200_001 GSMUA_Achr11G18520_001 GSMUA_Achr11G18570_001 GSMUA_Achr11G18860_001 GSMUA_Achr11G19080_001 GSMUA_Achr11G19620_001 GSMUA_Achr11G19650_001
GSMUA_Achr11G20070_001 GSMUA_Achr11G20200_001 GSMUA_Achr11G20870_001 GSMUA_Achr11G21030_001 GSMUA_Achr11G21060_001 GSMUA_Achr11G21180_001 GSMUA_Achr11G21490_001 GSMUA_Achr11G22700_001 GSMUA_Achr11G22910_001 GSMUA_Achr11G23280_001 GSMUA_Achr11G24060_001 GSMUA_Achr11G24190_001 GSMUA_Achr11G24250_001 GSMUA_Achr11G24470_001 GSMUA_Achr11G25260_001 GSMUA_Achr11G25560_001 GSMUA_Achr11G26630_001 GSMUA_Achr1G00540_001 GSMUA_Achr1G01940_001 GSMUA_Achr1G01980_001 GSMUA_Achr1G03630_001 GSMUA_Achr1G03660_001 GSMUA_Achr1G03700_001 GSMUA_Achr1G04080_001 GSMUA_Achr1G04170_001
GSMUA_Achr1G05130_001 GSMUA_Achr1G05230_001 GSMUA_Achr1G05680_001 GSMUA_Achr1G05950_001 GSMUA_Achr1G06060_001 GSMUA_Achr1G06370_001 GSMUA_Achr1G06760_001 GSMUA_Achr1G06780_001 GSMUA_Achr1G07680_001 GSMUA_Achr1G07920_001 GSMUA_Achr1G08180_001 GSMUA_Achr1G08220_001 GSMUA_Achr1G08410_001 GSMUA_Achr1G08420_001 GSMUA_Achr1G08950_001 GSMUA_Achr1G08970_001 GSMUA_Achr1G09130_001 GSMUA_Achr1G09402_001 GSMUA_Achr1G09690_001 GSMUA_Achr1G09740_001 GSMUA_Achr1G10220_001 GSMUA_Achr1G10230_001 GSMUA_Achr1G10280_001 GSMUA_Achr1G10890_001 GSMUA_Achr1G11060_001
GSMUA_Achr1G12490_001 GSMUA_Achr1G12750_001 GSMUA_Achr1G12800_001 GSMUA_Achr1G14060_001 GSMUA_Achr1G14650_001 GSMUA_Achr1G15330_001 GSMUA_Achr1G16252_001 GSMUA_Achr1G16500_001 GSMUA_Achr1G16520_001 GSMUA_Achr1G17020_001 GSMUA_Achr1G17220_001 GSMUA_Achr1G17970_001 GSMUA_Achr1G18330_001 GSMUA_Achr1G18490_001 GSMUA_Achr1G18530_001 GSMUA_Achr1G18610_001 GSMUA_Achr1G18770_001 GSMUA_Achr1G18940_001 GSMUA_Achr1G18980_001 GSMUA_Achr1G19760_001 GSMUA_Achr1G20170_001 GSMUA_Achr1G20350_001 GSMUA_Achr1G21220_001 GSMUA_Achr1G21300_001 GSMUA_Achr1G21310_001
GSMUA_Achr1G21510_001 GSMUA_Achr1G21690_001 GSMUA_Achr1G21890_001 GSMUA_Achr1G23600_001 GSMUA_Achr1G23720_001 GSMUA_Achr1G23780_001 GSMUA_Achr1G24420_001 GSMUA_Achr1G24470_001 GSMUA_Achr1G24590_001 GSMUA_Achr1G24660_001 GSMUA_Achr1G24980_001 GSMUA_Achr1G25420_001 GSMUA_Achr1G26910_001 GSMUA_Achr1G27030_001 GSMUA_Achr1G27730_001 GSMUA_Achr1G27880_001 GSMUA_Achr1G27960_001 GSMUA_Achr1G28260_001 GSMUA_Achr1G28330_001 GSMUA_Achr2G00220_001 GSMUA_Achr2G00250_001 GSMUA_Achr2G00390_001 GSMUA_Achr2G00900_001 GSMUA_Achr2G00990_001 GSMUA_Achr2G01190_001
GSMUA_Achr2G01370_001 GSMUA_Achr2G01500_001 GSMUA_Achr2G01600_001 GSMUA_Achr2G02210_001 GSMUA_Achr2G02440_001 GSMUA_Achr2G02870_001 GSMUA_Achr2G03250_001 GSMUA_Achr2G03680_001 GSMUA_Achr2G04190_001 GSMUA_Achr2G04270_001 GSMUA_Achr2G04350_001 GSMUA_Achr2G04620_001 GSMUA_Achr2G05030_001 GSMUA_Achr2G06150_001 GSMUA_Achr2G06940_001 GSMUA_Achr2G06990_001 GSMUA_Achr2G07390_001 GSMUA_Achr2G08400_001 GSMUA_Achr2G08490_001 GSMUA_Achr2G08780_001 GSMUA_Achr2G09000_001 GSMUA_Achr2G09010_001 GSMUA_Achr2G09260_001 GSMUA_Achr2G09280_001 GSMUA_Achr2G09530_001
GSMUA_Achr2G09540_001 GSMUA_Achr2G09570_001 GSMUA_Achr2G09610_001 GSMUA_Achr2G09620_001 GSMUA_Achr2G09860_001 GSMUA_Achr2G10160_001 GSMUA_Achr2G10550_001 GSMUA_Achr2G10690_001 GSMUA_Achr2G11220_001 GSMUA_Achr2G11900_001 GSMUA_Achr2G12090_001 GSMUA_Achr2G12410_001 GSMUA_Achr2G12490_001 GSMUA_Achr2G12530_001 GSMUA_Achr2G12980_001 GSMUA_Achr2G13540_001 GSMUA_Achr2G13650_001 GSMUA_Achr2G13930_001 GSMUA_Achr2G14040_001 GSMUA_Achr2G14390_001 GSMUA_Achr2G14540_001 GSMUA_Achr2G15440_001 GSMUA_Achr2G15450_001 GSMUA_Achr2G15490_001 GSMUA_Achr2G15590_001
GSMUA_Achr2G15710_001 GSMUA_Achr2G15760_001 GSMUA_Achr2G15770_001 GSMUA_Achr2G16360_001 GSMUA_Achr2G16430_001 GSMUA_Achr2G16490_001 GSMUA_Achr2G16500_001 GSMUA_Achr2G16600_001 GSMUA_Achr2G17580_001 GSMUA_Achr2G17910_001 GSMUA_Achr2G18040_001 GSMUA_Achr2G19770_001 GSMUA_Achr2G19990_001 GSMUA_Achr2G20520_001 GSMUA_Achr2G20800_001 GSMUA_Achr2G21180_001 GSMUA_Achr2G21190_001 GSMUA_Achr2G21590_001 GSMUA_Achr2G21730_001 GSMUA_Achr2G21740_001 GSMUA_Achr2G22190_001 GSMUA_Achr2G22210_001 GSMUA_Achr2G22350_001 GSMUA_Achr2G22510_001 GSMUA_Achr2G22820_001
GSMUA_Achr2G22970_001 GSMUA_Achr2G23010_001 GSMUA_Achr2G23120_001 GSMUA_Achr2G23160_001 GSMUA_Achr3G00330_001 GSMUA_Achr3G00450_001 GSMUA_Achr3G00560_001 GSMUA_Achr3G01210_001 GSMUA_Achr3G01680_001 GSMUA_Achr3G02180_001 GSMUA_Achr3G02540_001 GSMUA_Achr3G02590_001 GSMUA_Achr3G02860_001 GSMUA_Achr3G02900_001 GSMUA_Achr3G02920_001 GSMUA_Achr3G03270_001 GSMUA_Achr3G03710_001 GSMUA_Achr3G03850_001 GSMUA_Achr3G04310_001 GSMUA_Achr3G04560_001 GSMUA_Achr3G05450_001 GSMUA_Achr3G05660_001 GSMUA_Achr3G06000_001 GSMUA_Achr3G06380_001 GSMUA_Achr3G06630_001
GSMUA_Achr3G06660_001 GSMUA_Achr3G06670_001 GSMUA_Achr3G06770_001 GSMUA_Achr3G06930_001 GSMUA_Achr3G07410_001 GSMUA_Achr3G07470_001 GSMUA_Achr3G07740_001 GSMUA_Achr3G08020_001 GSMUA_Achr3G08880_001 GSMUA_Achr3G09070_001 GSMUA_Achr3G09640_001 GSMUA_Achr3G09770_001 GSMUA_Achr3G10830_001 GSMUA_Achr3G10990_001 GSMUA_Achr3G11240_001 GSMUA_Achr3G12050_001 GSMUA_Achr3G12230_001 GSMUA_Achr3G12460_001 GSMUA_Achr3G12482_001 GSMUA_Achr3G12880_001 GSMUA_Achr3G13230_001 GSMUA_Achr3G13240_001 GSMUA_Achr3G13370_001 GSMUA_Achr3G13500_001 GSMUA_Achr3G13530_001
GSMUA_Achr3G13840_001 GSMUA_Achr3G14420_001 GSMUA_Achr3G14480_001 GSMUA_Achr3G14520_001 GSMUA_Achr3G15220_001 GSMUA_Achr3G15700_001 GSMUA_Achr3G16040_001 GSMUA_Achr3G16370_001 GSMUA_Achr3G16480_001 GSMUA_Achr3G16540_001 GSMUA_Achr3G17150_001 GSMUA_Achr3G17160_001 GSMUA_Achr3G17190_001 GSMUA_Achr3G17570_001 GSMUA_Achr3G17940_001 GSMUA_Achr3G18230_001 GSMUA_Achr3G18500_001 GSMUA_Achr3G18580_001 GSMUA_Achr3G18800_001 GSMUA_Achr3G18870_001 GSMUA_Achr3G18920_001 GSMUA_Achr3G19020_001 GSMUA_Achr3G19840_001 GSMUA_Achr3G20570_001 GSMUA_Achr3G21150_001
GSMUA_Achr3G21180_001 GSMUA_Achr3G23270_001 GSMUA_Achr3G23680_001 GSMUA_Achr3G23880_001 GSMUA_Achr3G23900_001 GSMUA_Achr3G23950_001 GSMUA_Achr3G24460_001 GSMUA_Achr3G24700_001 GSMUA_Achr3G25260_001 GSMUA_Achr3G25480_001 GSMUA_Achr3G25640_001 GSMUA_Achr3G25850_001 GSMUA_Achr3G26870_001 GSMUA_Achr3G27270_001 GSMUA_Achr3G27570_001 GSMUA_Achr3G28230_001 GSMUA_Achr3G31030_001 GSMUA_Achr3G31190_001 GSMUA_Achr3G31410_001 GSMUA_Achr3G32360_001 GSMUA_Achr4G00130_001 GSMUA_Achr4G00770_001 GSMUA_Achr4G00870_001 GSMUA_Achr4G01250_001 GSMUA_Achr4G01490_001
GSMUA_Achr4G01500_001 GSMUA_Achr4G01710_001 GSMUA_Achr4G02550_001 GSMUA_Achr4G02660_001 GSMUA_Achr4G03020_001 GSMUA_Achr4G03270_001 GSMUA_Achr4G04940_001 GSMUA_Achr4G05010_001 GSMUA_Achr4G05070_001 GSMUA_Achr4G05200_001 GSMUA_Achr4G05210_001 GSMUA_Achr4G06350_001 GSMUA_Achr4G06410_001 GSMUA_Achr4G07910_001 GSMUA_Achr4G08010_001 GSMUA_Achr4G08392_001 GSMUA_Achr4G08980_001 GSMUA_Achr4G09470_001 GSMUA_Achr4G09490_001 GSMUA_Achr4G09970_001 GSMUA_Achr4G10650_001 GSMUA_Achr4G11240_001 GSMUA_Achr4G11410_001 GSMUA_Achr4G11600_001 GSMUA_Achr4G11740_001
GSMUA_Achr4G12170_001 GSMUA_Achr4G12480_001 GSMUA_Achr4G12670_001 GSMUA_Achr4G12880_001 GSMUA_Achr4G13680_001 GSMUA_Achr4G14220_001 GSMUA_Achr4G14520_001 GSMUA_Achr4G15190_001 GSMUA_Achr4G15560_001 GSMUA_Achr4G15920_001 GSMUA_Achr4G16460_001 GSMUA_Achr4G16990_001 GSMUA_Achr4G17560_001 GSMUA_Achr4G17710_001 GSMUA_Achr4G18000_001 GSMUA_Achr4G18210_001 GSMUA_Achr4G18300_001 GSMUA_Achr4G20150_001 GSMUA_Achr4G20230_001 GSMUA_Achr4G20400_001 GSMUA_Achr4G20960_001 GSMUA_Achr4G21000_001 GSMUA_Achr4G21010_001 GSMUA_Achr4G21160_001 GSMUA_Achr4G21540_001
GSMUA_Achr4G21930_001 GSMUA_Achr4G22100_001 GSMUA_Achr4G22950_001 GSMUA_Achr4G23052_001 GSMUA_Achr4G23370_001 GSMUA_Achr4G23900_001 GSMUA_Achr4G24060_001 GSMUA_Achr4G24500_001 GSMUA_Achr4G24630_001 GSMUA_Achr4G24730_001 GSMUA_Achr4G24870_001 GSMUA_Achr4G25050_001 GSMUA_Achr4G25230_001 GSMUA_Achr4G25430_001 GSMUA_Achr4G25440_001 GSMUA_Achr4G25540_001 GSMUA_Achr4G25560_001 GSMUA_Achr4G25610_001 GSMUA_Achr4G25783_001 GSMUA_Achr4G26100_001 GSMUA_Achr4G26710_001 GSMUA_Achr4G26930_001 GSMUA_Achr4G27450_001 GSMUA_Achr4G27630_001 GSMUA_Achr4G28230_001
GSMUA_Achr4G29423_001 GSMUA_Achr4G29430_001 GSMUA_Achr4G29500_001 GSMUA_Achr4G31510_001 GSMUA_Achr4G31610_001 GSMUA_Achr4G32010_001 GSMUA_Achr4G32520_001 GSMUA_Achr4G32592_001 GSMUA_Achr4G32710_001 GSMUA_Achr4G32860_001 GSMUA_Achr4G32910_001 GSMUA_Achr4G32970_001 GSMUA_Achr4G33380_001 GSMUA_Achr4G33390_001 GSMUA_Achr4G33400_001 GSMUA_Achr4G33570_001 GSMUA_Achr4G33610_001 GSMUA_Achr5G00180_001 GSMUA_Achr5G00240_001 GSMUA_Achr5G00670_001 GSMUA_Achr5G00710_001 GSMUA_Achr5G00950_001 GSMUA_Achr5G00960_001 GSMUA_Achr5G01180_001 GSMUA_Achr5G01200_001
GSMUA_Achr5G01230_001 GSMUA_Achr5G01830_001 GSMUA_Achr5G01890_001 GSMUA_Achr5G02220_001 GSMUA_Achr5G02400_001 GSMUA_Achr5G02580_001 GSMUA_Achr5G02612_001 GSMUA_Achr5G02613_001 GSMUA_Achr5G02690_001 GSMUA_Achr5G03490_001 GSMUA_Achr5G03950_001 GSMUA_Achr5G04550_001 GSMUA_Achr5G05170_001 GSMUA_Achr5G05450_001 GSMUA_Achr5G05890_001 GSMUA_Achr5G05960_001 GSMUA_Achr5G06630_001 GSMUA_Achr5G07060_001 GSMUA_Achr5G07370_001 GSMUA_Achr5G07422_001 GSMUA_Achr5G07430_001 GSMUA_Achr5G07710_001 GSMUA_Achr5G08000_001 GSMUA_Achr5G08920_001 GSMUA_Achr5G09070_001
GSMUA_Achr5G09660_001 GSMUA_Achr5G09670_001 GSMUA_Achr5G09920_001 GSMUA_Achr5G10430_001 GSMUA_Achr5G10450_001 GSMUA_Achr5G10630_001 GSMUA_Achr5G10800_001 GSMUA_Achr5G11562_001 GSMUA_Achr5G11750_001 GSMUA_Achr5G12440_001 GSMUA_Achr5G12540_001 GSMUA_Achr5G12660_001 GSMUA_Achr5G13190_001 GSMUA_Achr5G13240_001 GSMUA_Achr5G13520_001 GSMUA_Achr5G13540_001 GSMUA_Achr5G13630_001 GSMUA_Achr5G14460_001 GSMUA_Achr5G14660_001 GSMUA_Achr5G15060_001 GSMUA_Achr5G15330_001 GSMUA_Achr5G15370_001 GSMUA_Achr5G15470_001 GSMUA_Achr5G15660_001 GSMUA_Achr5G15980_001
GSMUA_Achr5G16450_001 GSMUA_Achr5G17100_001 GSMUA_Achr5G17980_001 GSMUA_Achr5G18130_001 GSMUA_Achr5G18190_001 GSMUA_Achr5G18490_001 GSMUA_Achr5G19030_001 GSMUA_Achr5G19820_001 GSMUA_Achr5G19830_001 GSMUA_Achr5G20180_001 GSMUA_Achr5G20230_001 GSMUA_Achr5G20860_001 GSMUA_Achr5G20910_001 GSMUA_Achr5G21430_001 GSMUA_Achr5G21910_001 GSMUA_Achr5G22050_001 GSMUA_Achr5G22210_001 GSMUA_Achr5G22510_001 GSMUA_Achr5G22830_001 GSMUA_Achr5G24030_001 GSMUA_Achr5G24100_001 GSMUA_Achr5G24200_001 GSMUA_Achr5G24202_001 GSMUA_Achr5G24310_001 GSMUA_Achr5G25070_001
GSMUA_Achr5G25490_001 GSMUA_Achr5G25740_001 GSMUA_Achr5G26050_001 GSMUA_Achr5G26240_001 GSMUA_Achr5G26542_001 GSMUA_Achr5G26870_001 GSMUA_Achr5G26940_001 GSMUA_Achr5G27350_001 GSMUA_Achr5G27360_001 GSMUA_Achr5G27510_001 GSMUA_Achr5G27610_001 GSMUA_Achr5G27720_001 GSMUA_Achr5G28260_001 GSMUA_Achr5G28320_001 GSMUA_Achr5G28880_001 GSMUA_Achr5G28890_001 GSMUA_Achr5G29360_001 GSMUA_Achr5G29460_001 GSMUA_Achr6G00150_001 GSMUA_Achr6G00340_001 GSMUA_Achr6G00690_001 GSMUA_Achr6G00840_001 GSMUA_Achr6G01100_001 GSMUA_Achr6G01110_001 GSMUA_Achr6G01420_001
GSMUA_Achr6G01710_001 GSMUA_Achr6G01720_001 GSMUA_Achr6G01800_001 GSMUA_Achr6G02250_001 GSMUA_Achr6G02260_001 GSMUA_Achr6G02640_001 GSMUA_Achr6G02920_001 GSMUA_Achr6G02990_001 GSMUA_Achr6G03110_001 GSMUA_Achr6G03390_001 GSMUA_Achr6G04170_001 GSMUA_Achr6G04500_001 GSMUA_Achr6G04760_001 GSMUA_Achr6G06170_001 GSMUA_Achr6G06260_001 GSMUA_Achr6G06780_001 GSMUA_Achr6G06800_001 GSMUA_Achr6G06830_001 GSMUA_Achr6G07590_001 GSMUA_Achr6G08000_001 GSMUA_Achr6G08380_001 GSMUA_Achr6G08680_001 GSMUA_Achr6G10130_001 GSMUA_Achr6G11250_001 GSMUA_Achr6G11620_001
GSMUA_Achr6G11820_001 GSMUA_Achr6G11840_001 GSMUA_Achr6G12410_001 GSMUA_Achr6G12840_001 GSMUA_Achr6G12890_001 GSMUA_Achr6G13060_001 GSMUA_Achr6G13540_001 GSMUA_Achr6G14370_001 GSMUA_Achr6G14450_001 GSMUA_Achr6G15000_001 GSMUA_Achr6G15090_001 GSMUA_Achr6G15150_001 GSMUA_Achr6G15220_001 GSMUA_Achr6G15240_001 GSMUA_Achr6G15470_001 GSMUA_Achr6G16120_001 GSMUA_Achr6G16270_001 GSMUA_Achr6G16320_001 GSMUA_Achr6G16713_001 GSMUA_Achr6G16714_001 GSMUA_Achr6G16770_001 GSMUA_Achr6G16880_001 GSMUA_Achr6G18020_001 GSMUA_Achr6G18350_001 GSMUA_Achr6G18360_001
GSMUA_Achr6G18430_001 GSMUA_Achr6G19400_001 GSMUA_Achr6G19560_001 GSMUA_Achr6G19710_001 GSMUA_Achr6G20020_001 GSMUA_Achr6G20520_001 GSMUA_Achr6G20590_001 GSMUA_Achr6G21300_001 GSMUA_Achr6G21490_001 GSMUA_Achr6G21950_001 GSMUA_Achr6G22160_001 GSMUA_Achr6G23200_001 GSMUA_Achr6G23650_001 GSMUA_Achr6G23920_001 GSMUA_Achr6G24770_001 GSMUA_Achr6G25320_001 GSMUA_Achr6G25480_001 GSMUA_Achr6G25510_001 GSMUA_Achr6G26010_001 GSMUA_Achr6G26060_001 GSMUA_Achr6G26640_001 GSMUA_Achr6G26760_001 GSMUA_Achr6G27190_001 GSMUA_Achr6G27290_001 GSMUA_Achr6G27370_001
GSMUA_Achr6G27620_001 GSMUA_Achr6G28180_001 GSMUA_Achr6G28350_001 GSMUA_Achr6G28860_001 GSMUA_Achr6G29250_001 GSMUA_Achr6G29510_001 GSMUA_Achr6G30900_001 GSMUA_Achr6G31230_001 GSMUA_Achr6G31600_001 GSMUA_Achr6G31710_001 GSMUA_Achr6G33280_001 GSMUA_Achr6G33590_001 GSMUA_Achr6G34050_001 GSMUA_Achr6G34390_001 GSMUA_Achr6G35160_001 GSMUA_Achr6G35370_001 GSMUA_Achr6G35830_001 GSMUA_Achr6G35850_001 GSMUA_Achr6G36150_001 GSMUA_Achr6G36620_001 GSMUA_Achr7G00170_001 GSMUA_Achr7G00180_001 GSMUA_Achr7G00410_001 GSMUA_Achr7G01890_001 GSMUA_Achr7G02260_001
GSMUA_Achr7G02310_001 GSMUA_Achr7G02740_001 GSMUA_Achr7G02850_001 GSMUA_Achr7G03000_001 GSMUA_Achr7G03020_001 GSMUA_Achr7G03040_001 GSMUA_Achr7G03420_001 GSMUA_Achr7G03920_001 GSMUA_Achr7G04020_001 GSMUA_Achr7G04080_001 GSMUA_Achr7G04530_001 GSMUA_Achr7G04532_001 GSMUA_Achr7G05170_001 GSMUA_Achr7G05700_001 GSMUA_Achr7G05710_001 GSMUA_Achr7G05720_001 GSMUA_Achr7G05800_001 GSMUA_Achr7G05840_001 GSMUA_Achr7G06390_001 GSMUA_Achr7G06430_001 GSMUA_Achr7G06650_001 GSMUA_Achr7G06920_001 GSMUA_Achr7G06970_001 GSMUA_Achr7G07140_001 GSMUA_Achr7G07800_001
GSMUA_Achr7G07980_001 GSMUA_Achr7G08012_001 GSMUA_Achr7G08510_001 GSMUA_Achr7G08670_001 GSMUA_Achr7G08970_001 GSMUA_Achr7G09150_001 GSMUA_Achr7G09380_001 GSMUA_Achr7G09430_001 GSMUA_Achr7G09540_001 GSMUA_Achr7G09570_001 GSMUA_Achr7G10100_001 GSMUA_Achr7G10310_001 GSMUA_Achr7G10500_001 GSMUA_Achr7G10620_001 GSMUA_Achr7G10700_001 GSMUA_Achr7G10980_001 GSMUA_Achr7G11250_001 GSMUA_Achr7G11260_001 GSMUA_Achr7G11470_001 GSMUA_Achr7G11990_001 GSMUA_Achr7G12440_001 GSMUA_Achr7G12510_001 GSMUA_Achr7G13540_001 GSMUA_Achr7G13570_001 GSMUA_Achr7G13640_001
GSMUA_Achr7G13700_001 GSMUA_Achr7G13780_001 GSMUA_Achr7G14300_001 GSMUA_Achr7G14740_001 GSMUA_Achr7G14780_001 GSMUA_Achr7G15360_001 GSMUA_Achr7G15520_001 GSMUA_Achr7G15580_001 GSMUA_Achr7G15720_001 GSMUA_Achr7G16190_001 GSMUA_Achr7G16270_001 GSMUA_Achr7G16600_001 GSMUA_Achr7G16950_001 GSMUA_Achr7G17090_001 GSMUA_Achr7G17140_001 GSMUA_Achr7G17340_001 GSMUA_Achr7G18260_001 GSMUA_Achr7G18320_001 GSMUA_Achr7G19360_001 GSMUA_Achr7G19410_001 GSMUA_Achr7G19570_001 GSMUA_Achr7G19820_001 GSMUA_Achr7G20070_001 GSMUA_Achr7G20750_001 GSMUA_Achr7G21670_001
GSMUA_Achr7G21870_001 GSMUA_Achr7G22010_001 GSMUA_Achr7G22820_001 GSMUA_Achr7G23950_001 GSMUA_Achr7G24690_001 GSMUA_Achr7G24830_001 GSMUA_Achr7G24840_001 GSMUA_Achr7G25220_001 GSMUA_Achr7G25690_001 GSMUA_Achr7G25830_001 GSMUA_Achr7G26100_001 GSMUA_Achr7G26240_001 GSMUA_Achr7G26620_001 GSMUA_Achr7G26760_001 GSMUA_Achr7G27660_001 GSMUA_Achr8G00230_001 GSMUA_Achr8G00310_001 GSMUA_Achr8G00360_001 GSMUA_Achr8G00440_001 GSMUA_Achr8G01250_001 GSMUA_Achr8G01300_001 GSMUA_Achr8G01750_001 GSMUA_Achr8G01900_001 GSMUA_Achr8G02350_001 GSMUA_Achr8G02450_001
GSMUA_Achr8G02460_001 GSMUA_Achr8G02920_001 GSMUA_Achr8G03050_001 GSMUA_Achr8G03500_001 GSMUA_Achr8G04200_001 GSMUA_Achr8G05080_001 GSMUA_Achr8G05190_001 GSMUA_Achr8G05530_001 GSMUA_Achr8G06050_001 GSMUA_Achr8G06210_001 GSMUA_Achr8G06260_001 GSMUA_Achr8G06280_001 GSMUA_Achr8G06990_001 GSMUA_Achr8G07040_001 GSMUA_Achr8G07270_001 GSMUA_Achr8G07300_001 GSMUA_Achr8G07500_001 GSMUA_Achr8G07510_001 GSMUA_Achr8G07770_001 GSMUA_Achr8G07780_001 GSMUA_Achr8G08420_001 GSMUA_Achr8G08460_001 GSMUA_Achr8G08850_001 GSMUA_Achr8G08890_001 GSMUA_Achr8G09250_001
GSMUA_Achr8G09370_001 GSMUA_Achr8G09700_001 GSMUA_Achr8G09710_001 GSMUA_Achr8G09740_001 GSMUA_Achr8G09920_001 GSMUA_Achr8G10180_001 GSMUA_Achr8G10370_001 GSMUA_Achr8G10970_001 GSMUA_Achr8G11560_001 GSMUA_Achr8G11610_001 GSMUA_Achr8G12030_001 GSMUA_Achr8G12540_001 GSMUA_Achr8G12580_001 GSMUA_Achr8G12880_001 GSMUA_Achr8G12950_001 GSMUA_Achr8G13170_001 GSMUA_Achr8G14110_001 GSMUA_Achr8G14410_001 GSMUA_Achr8G14620_001 GSMUA_Achr8G14820_001 GSMUA_Achr8G15150_001 GSMUA_Achr8G15600_001 GSMUA_Achr8G15620_001 GSMUA_Achr8G15750_001 GSMUA_Achr8G15860_001
GSMUA_Achr8G15950_001 GSMUA_Achr8G16210_001 GSMUA_Achr8G16290_001 GSMUA_Achr8G17110_001 GSMUA_Achr8G18200_001 GSMUA_Achr8G18420_001 GSMUA_Achr8G19060_001 GSMUA_Achr8G19800_001 GSMUA_Achr8G19880_001 GSMUA_Achr8G20100_001 GSMUA_Achr8G20252_001 GSMUA_Achr8G20770_001 GSMUA_Achr8G20860_001 GSMUA_Achr8G21550_001 GSMUA_Achr8G21560_001 GSMUA_Achr8G21570_001 GSMUA_Achr8G21890_001 GSMUA_Achr8G22060_001 GSMUA_Achr8G22080_001 GSMUA_Achr8G22890_001 GSMUA_Achr8G23510_001 GSMUA_Achr8G23970_001 GSMUA_Achr8G24740_001 GSMUA_Achr8G25160_001 GSMUA_Achr8G25170_001
GSMUA_Achr8G25270_001 GSMUA_Achr8G27210_001 GSMUA_Achr8G28130_001 GSMUA_Achr8G28240_001 GSMUA_Achr8G28250_001 GSMUA_Achr8G28960_001 GSMUA_Achr8G29070_001 GSMUA_Achr8G29210_001 GSMUA_Achr8G29880_001 GSMUA_Achr8G29950_001 GSMUA_Achr8G29970_001 GSMUA_Achr8G30090_001 GSMUA_Achr8G30240_001 GSMUA_Achr8G30340_001 GSMUA_Achr8G30630_001 GSMUA_Achr8G30790_001 GSMUA_Achr8G31630_001 GSMUA_Achr8G31710_001 GSMUA_Achr8G32650_001 GSMUA_Achr8G32980_001 GSMUA_Achr8G32990_001 GSMUA_Achr8G33060_001 GSMUA_Achr8G33140_001 GSMUA_Achr8G33590_001 GSMUA_Achr8G33620_001
GSMUA_Achr8G34210_001 GSMUA_Achr9G00110_001 GSMUA_Achr9G00590_001 GSMUA_Achr9G00600_001 GSMUA_Achr9G01330_001 GSMUA_Achr9G01390_001 GSMUA_Achr9G01460_001 GSMUA_Achr9G01640_001 GSMUA_Achr9G02690_001 GSMUA_Achr9G02700_001 GSMUA_Achr9G02760_001 GSMUA_Achr9G03350_001 GSMUA_Achr9G03730_001 GSMUA_Achr9G03830_001 GSMUA_Achr9G04410_001 GSMUA_Achr9G04430_001 GSMUA_Achr9G04830_001 GSMUA_Achr9G04860_001 GSMUA_Achr9G05460_001 GSMUA_Achr9G05500_001 GSMUA_Achr9G05510_001 GSMUA_Achr9G06740_001 GSMUA_Achr9G06850_001 GSMUA_Achr9G07020_001 GSMUA_Achr9G07320_001
GSMUA_Achr9G07700_001 GSMUA_Achr9G08290_001 GSMUA_Achr9G09090_001 GSMUA_Achr9G09680_001 GSMUA_Achr9G10690_001 GSMUA_Achr9G11230_001 GSMUA_Achr9G11260_001 GSMUA_Achr9G11410_001 GSMUA_Achr9G12590_001 GSMUA_Achr9G12940_001 GSMUA_Achr9G13420_001 GSMUA_Achr9G13560_001 GSMUA_Achr9G13620_001 GSMUA_Achr9G13850_001 GSMUA_Achr9G13970_001 GSMUA_Achr9G14310_001 GSMUA_Achr9G14450_001 GSMUA_Achr9G14560_001 GSMUA_Achr9G14880_001 GSMUA_Achr9G15610_001 GSMUA_Achr9G16010_001 GSMUA_Achr9G16090_001 GSMUA_Achr9G16530_001 GSMUA_Achr9G16950_001 GSMUA_Achr9G17500_001
GSMUA_Achr9G17710_001 GSMUA_Achr9G17900_001 GSMUA_Achr9G19190_001 GSMUA_Achr9G19610_001 GSMUA_Achr9G20110_001 GSMUA_Achr9G21270_001 GSMUA_Achr9G21290_001 GSMUA_Achr9G21590_001 GSMUA_Achr9G21640_001 GSMUA_Achr9G21650_001 GSMUA_Achr9G21860_001 GSMUA_Achr9G21910_001 GSMUA_Achr9G22000_001 GSMUA_Achr9G22480_001 GSMUA_Achr9G22500_001 GSMUA_Achr9G22660_001 GSMUA_Achr9G22840_001 GSMUA_Achr9G22910_001 GSMUA_Achr9G23330_001 GSMUA_Achr9G24410_001 GSMUA_Achr9G24800_001 GSMUA_Achr9G25420_001 GSMUA_Achr9G25530_001 GSMUA_Achr9G25690_001 GSMUA_Achr9G26530_001
GSMUA_Achr9G26740_001 GSMUA_Achr9G27302_001 GSMUA_Achr9G27310_001 GSMUA_Achr9G27580_001 GSMUA_Achr9G28300_001 GSMUA_Achr9G29320_001 GSMUA_Achr9G29410_001 GSMUA_Achr9G29430_001 GSMUA_Achr9G29630_001 GSMUA_Achr9G29710_001 GSMUA_Achr9G29720_001 GSMUA_AchrUn_randomG00130_001 GSMUA_AchrUn_randomG00770_001 GSMUA_AchrUn_randomG01870_001 GSMUA_AchrUn_randomG02950_001 GSMUA_AchrUn_randomG04000_001 GSMUA_AchrUn_randomG04110_001 GSMUA_AchrUn_randomG04180_001 GSMUA_AchrUn_randomG04250_001 GSMUA_AchrUn_randomG04830_001 GSMUA_AchrUn_randomG04960_001 GSMUA_AchrUn_randomG05110_001 GSMUA_AchrUn_randomG05120_001 GSMUA_AchrUn_randomG05810_001 GSMUA_AchrUn_randomG06780_001
GSMUA_AchrUn_randomG06910_001 GSMUA_AchrUn_randomG07410_001 GSMUA_AchrUn_randomG07460_001 GSMUA_AchrUn_randomG07600_001 GSMUA_AchrUn_randomG07680_001 GSMUA_AchrUn_randomG07820_001 GSMUA_AchrUn_randomG08140_001 GSMUA_AchrUn_randomG08300_001 GSMUA_AchrUn_randomG08410_001 GSMUA_AchrUn_randomG08450_001 GSMUA_AchrUn_randomG08940_001 GSMUA_AchrUn_randomG09430_001 GSMUA_AchrUn_randomG09450_001 GSMUA_AchrUn_randomG09710_001 GSMUA_AchrUn_randomG09720_001 GSMUA_AchrUn_randomG09780_001 GSMUA_AchrUn_randomG10370_001 GSMUA_AchrUn_randomG10600_001 GSMUA_AchrUn_randomG10660_001 GSMUA_AchrUn_randomG11050_001 GSMUA_AchrUn_randomG11850_001 GSMUA_AchrUn_randomG12370_001 GSMUA_AchrUn_randomG12390_001 GSMUA_AchrUn_randomG12512_001 GSMUA_AchrUn_randomG13040_001
GSMUA_AchrUn_randomG13520_001 GSMUA_AchrUn_randomG13630_001 GSMUA_AchrUn_randomG15220_001 GSMUA_AchrUn_randomG15900_001 GSMUA_AchrUn_randomG16030_001 GSMUA_AchrUn_randomG16150_001 GSMUA_AchrUn_randomG16820_001 GSMUA_AchrUn_randomG16900_001 GSMUA_AchrUn_randomG17200_001 GSMUA_AchrUn_randomG17250_001 GSMUA_AchrUn_randomG18250_001 GSMUA_AchrUn_randomG18600_001 GSMUA_AchrUn_randomG19110_001 GSMUA_AchrUn_randomG19250_001 GSMUA_AchrUn_randomG19730_001 GSMUA_AchrUn_randomG21650_001 GSMUA_AchrUn_randomG21980_001 GSMUA_AchrUn_randomG22000_001 GSMUA_AchrUn_randomG22830_001 GSMUA_AchrUn_randomG22940_001 GSMUA_AchrUn_randomG23260_001 GSMUA_AchrUn_randomG23760_001 GSMUA_AchrUn_randomG24060_001 GSMUA_AchrUn_randomG28702_001

Regulon: GSMUA_Achr4G00480_001 targets
